Pinene, camphor and geraniol degradation - Tepidiforma bonchosmolovskayae
KEGG pathway tbh00907
Organism: Tepidiforma bonchosmolovskayae (Prokaryotes > Bacteria > Chloroflexota > Tepidiforma)
The steps and any description are KEGG's general ones. This genome's genes are matched to them by orthology.
Class: Metabolism > Metabolism of terpenoids and polyketides

[Reactions]
- 7-Methyl-3-oxo-6-octenoyl-CoA => 5-Methylhex-4-enoyl-CoA. 7-Methyl-3-oxo-6-octenoyl-CoA + CoA <=> 5-Methylhex-4-enoyl-CoA + Acetyl-CoA (R08091, EC 2.3.1.16). Catalysed by acetyl-CoA acyltransferase: Tbon_02725, Tbon_03890.
- 5-Methyl-3-oxo-4-hexenoyl-CoA => 3-Methylcrotonyl-CoA. 5-Methyl-3-oxo-4-hexenoyl-CoA + CoA <=> 3-Methylcrotonyl-CoA + Acetyl-CoA (R08095, EC 2.3.1.16). Catalysed by acetyl-CoA acyltransferase: Tbon_02725, Tbon_03890.
- Citronellyl-CoA => Geranoyl-CoA. Citronellyl-CoA + Acceptor <=> Geranoyl-CoA + Reduced acceptor (R08089, EC 1.3.99.-). Catalysed by citronellyl-CoA dehydrogenase: Tbon_11750.
